XMP biosynthesis via de novo pathway in Zafaria cholistanensis

Class: Purine metabolism. Proteins placed by automatic annotation (unreviewed entries).

Sub-pathway: XMP from IMP
Step 1 of 1: IMP dehydrogenase (EC 1.1.1.205). Genes: guaB (NCCP1664_02440, A0A5A7NNX7)
  IMP + NAD(+) + H2O = XMP + NADH + H(+) [RHEA:11708]
